A KEGG organism pathway
Organism: Propithecus coquereli (Coquerel's sifaka) (Eukaryotes > Animals > Mammals > Primates)
Projected from a reference pathway through KEGG orthologs, so not all of it need apply to this organism.

[Reactions]
- beta-Carotene => Retinal. beta-Carotene + Oxygen <=> 2 Retinal (R00032, EC 1.13.11.63). Catalysed by beta-carotene 15,15'-dioxygenase: BCO1 (105813468).
- Retinal => Retinoate. Retinal + NAD+ + H2O <=> Retinoate + NADH + H+ (R02123, EC 1.2.1.36). Catalysed by retinal dehydrogenase: 105808025, 105808054, ALDH1A3 (105808963), 105810419, ALDH1A2 (105821377).
- Retinoate => all-trans-Retinoyl-beta-glucuronide. Retinoate + UDP-glucuronate <=> all-trans-Retinoyl-beta-glucuronide + UDP (R02902, EC 2.4.1.17). Catalysed by glucuronosyltransferase: 105809070, 105811595, 105813987, 105819285, 105819289, 105819290, 105819296, 105819298, 105819299, 105819301, 105822366, 105822636, UGT2A1 (105822788).
- Retinoate => all-trans-18-Hydroxyretinoic acid. Retinoate + [Reduced NADPH---hemoprotein reductase] + Oxygen <=> all-trans-18-Hydroxyretinoic acid + [Oxidized NADPH---hemoprotein reductase] + H2O (R08390, EC 1.14.14.1, 1.14.14.-). Catalysed by cytochrome P450 family 1 subfamily A1: CYP1A1 (105807306); cytochrome P450 family 2 subfamily A: CYP2A13 (105820607); cytochrome P450 family 2 subfamily B: 105820475, 105820477, CYP2B6 (105820598); cytochrome P450 family 2 subfamily C: 105818461, CYP2C23 (105824363); cytochrome P450 family 3 subfamily A: CYP3A5 (105806022), CYP3A201 (105806023); cytochrome P450 family 26 subfamily A: CYP26A1 (105822709); cytochrome P450 family 26 subfamily B: CYP26B1 (105812070); cytochrome P450 family 26 subfamily C: CYP26C1 (105822708); cytochrome P450 family 3 subfamily A4: CYP3A202 (105806078); cytochrome P450 family 2 subfamily B6: CYP2B65 (105820597), CYP2B62 (105820600); cytochrome P450 family 2 subfamily C8: 105822696; cytochrome P450 family 2 subfamily C18: CYP2C18P (105822660).
- Retinoate => all-trans-5,6-Epoxyretinoic acid. Retinoate + NADPH + H+ + Oxygen <=> all-trans-5,6-Epoxyretinoic acid + NADP+ + H2O (R08391, EC 1.14.14.1, 1.14.14.-). Catalysed by cytochrome P450 family 2 subfamily A: CYP2A13; cytochrome P450 family 2 subfamily B: 105820475, 105820477, CYP2B6; cytochrome P450 family 2 subfamily S1: CYP2S1 (105820518); cytochrome P450 family 3 subfamily A: CYP3A5, CYP3A201; cytochrome P450 family 3 subfamily A4: CYP3A202; cytochrome P450 family 2 subfamily B6: CYP2B65, CYP2B62.
- Retinoate => all-trans-4-Hydroxyretinoic acid. Retinoate + [Reduced NADPH---hemoprotein reductase] + Oxygen <=> all-trans-4-Hydroxyretinoic acid + [Oxidized NADPH---hemoprotein reductase] + H2O (R08392, EC 1.14.14.1, 1.14.14.-). Catalysed by cytochrome P450 family 1 subfamily A1: CYP1A1; cytochrome P450 family 1 subfamily A2: CYP1A2 (105807254); cytochrome P450 family 2 subfamily A: CYP2A13; cytochrome P450 family 2 subfamily B: 105820475, 105820477, CYP2B6; cytochrome P450 family 2 subfamily C: 105818461, CYP2C23; cytochrome P450 family 2 subfamily S1: CYP2S1; cytochrome P450 family 2 subfamily W1: CYP2W1 (105806061); cytochrome P450 family 3 subfamily A: CYP3A5, CYP3A201; cytochrome P450 family 26 subfamily A: CYP26A1; cytochrome P450 family 26 subfamily B: CYP26B1; cytochrome P450 family 26 subfamily C: CYP26C1; cytochrome P450 family 3 subfamily A4: CYP3A202; cytochrome P450 family 2 subfamily B6: CYP2B65, CYP2B62; cytochrome P450 family 2 subfamily C8: 105822696; cytochrome P450 family 2 subfamily C18: CYP2C18P.
- Retinal => Retinoate. Retinal + Oxygen + H2O <=> Retinoate + Hydrogen peroxide (R02125, EC 1.2.3.1). Catalysed by aldehyde oxidase: 105819005, 105819061, 105819244.
- 11-cis-Retinal <=> 11-cis-Retinol. 11-cis-Retinol + NAD+ <=> 11-cis-Retinal + NADH + H+ (R03048, EC 1.1.1.315, 1.1.1.-). Catalysed by 11-cis-retinol dehydrogenase / 3alpha-hydroxysteroid dehydrogenase: RDH5 (105817191); retinol dehydrogenase 10: RDH10 (105825409).
- 11-cis-Retinol => 11-cis-Retinyl palmitate. Palmitoyl-CoA + 11-cis-Retinol <=> CoA + 11-cis-Retinyl palmitate (R08381, EC 2.3.1.76). Catalysed by diacylglycerol O-acyltransferase 1: DGAT1 (105813402).
- 11-cis-Retinol => 11-cis-Retinyl palmitate. Palmitoylphosphatidylcholine + 11-cis-Retinol <=> 11-cis-Retinyl palmitate + 2-Acyl-sn-glycero-3-phosphocholine (R08389, EC 2.3.1.135). Catalysed by phosphatidylcholine-retinol O-acyltransferase: LRAT (105811119).
- 11-cis-Retinal <=> 11-cis-Retinol. 11-cis-Retinol + NADP+ <=> 11-cis-Retinal + NADPH + H+ (R08380, EC 1.1.1.-). Catalysed by retinol dehydrogenase 10: RDH10; retinol dehydrogenase 11: RDH11 (105819841).
- 9-cis-Retinol <=> 9-cis-Retinal. 9-cis-Retinol + NAD+ <=> 9-cis-Retinal + NADH + H+ (R08382, EC 1.1.1.315). Catalysed by 11-cis-retinol dehydrogenase / 3alpha-hydroxysteroid dehydrogenase: RDH5.
- 9-cis-Retinal => 9-cis-Retinoic acid. 9-cis-Retinal + Oxygen + H2O <=> 9-cis-Retinoic acid + Hydrogen peroxide (R08384, EC 1.2.3.1). Catalysed by aldehyde oxidase: 105819005, 105819061, 105819244.
- 9-cis-Retinal => 9-cis-Retinoic acid. 9-cis-Retinal + NAD+ + H2O <=> 9-cis-Retinoic acid + NADH + H+ (R08385, EC 1.2.1.36). Catalysed by retinal dehydrogenase: 105808025, 105808054, ALDH1A3, 105810419, ALDH1A2.
- 9-cis-Retinol <=> 9-cis-Retinal. 9-cis-Retinol + NADP+ <=> 9-cis-Retinal + NADPH + H+ (R08383, EC 1.1.1.-). Catalysed by dehydrogenase/reductase SDR family member 4: 105812763; retinol dehydrogenase 11: RDH11; retinol dehydrogenase 12: RDH12 (105819912).
- Retinol <=> Retinal. Retinol + NAD+ <=> Retinal + NADH + H+ (R02124, EC 1.1.1.1, 1.1.1.105). Catalysed by S-(hydroxymethyl)glutathione dehydrogenase / alcohol dehydrogenase: 105807641; retinol dehydrogenase / 3alpha-hydroxysteroid dehydrogenase: DHRS9 (105815537); 17beta-estradiol 17-dehydrogenase / all-trans-retinol dehydrogenase (NAD+) / 3alpha(17beta)-hydroxysteroid dehydrogenase (NAD+): 105816028; alcohol dehydrogenase 1/7: ADH1C (105807643), ADH7 (105807656); alcohol dehydrogenase 4: ADH4 (105807642); all-trans-retinol dehydrogenase (NAD+): 105824070; dehydrogenase/reductase SDR family member 7C: DHRS7C (105819414).
- Retinol => Retinyl ester. Acyl-CoA + Retinol <=> CoA + Retinyl ester (R02366, EC 2.3.1.76). Catalysed by diacylglycerol O-acyltransferase 1: DGAT1; diacylglycerol O-acyltransferase 2-like protein 4: AWAT2 (105809588).
- Retinyl ester => Retinol. Retinyl palmitate + H2O <=> Retinol + Hexadecanoic acid (R02368, EC 3.1.1.-). Catalysed by patatin-like phospholipase domain-containing protein 4: PNPLA4 (105820346).
- Retinol <=> Retinyl palmitate. Palmitoyl-CoA + Retinol <=> CoA + Retinyl palmitate (R02367, EC 2.3.1.76). Catalysed by diacylglycerol O-acyltransferase 1: DGAT1; diacylglycerol O-acyltransferase 2-like protein 4: AWAT2.
- Retinol => all-trans-13,14-Dihydroretinol. all-trans-13,14-Dihydroretinol + Acceptor <=> Retinol + Reduced acceptor (R07163, EC 1.3.99.23). Catalysed by all-trans-retinol 13,14-reductase: RETSAT (105810283).
- Retinol <=> Retinal. Retinol + NADP+ <=> Retinal + NADPH + H+ (R08379, EC 1.1.1.300, 1.1.1.-). Catalysed by short-chain dehydrogenase/reductase 3: DHRS3 (105824966); dehydrogenase/reductase SDR family member 4: 105812763; retinol dehydrogenase 8: RDH8 (105807878); retinol dehydrogenase 10: RDH10; retinol dehydrogenase 11: RDH11; retinol dehydrogenase 12: RDH12; retinol dehydrogenase 13: RDH13 (105809434).
- Retinol => Retinyl ester. Phosphatidylcholine + Retinol <=> 2-Acyl-sn-glycero-3-phosphocholine + Retinyl ester (R08387, EC 2.3.1.135). Catalysed by phosphatidylcholine-retinol O-acyltransferase: LRAT.
- Retinyl ester => 11-cis-Retinol. Retinyl ester + H2O <=> 11-cis-Retinol + Fatty acid (R08388, EC 3.1.1.64). Catalysed by retinoid isomerohydrolase / lutein isomerase: RPE65 (105817924).
- Retinol => all-trans-3,4-Didehydroretinol. Retinol + 2 Reduced adrenal ferredoxin + 2 H+ + Oxygen <=> all-trans-3,4-Didehydroretinol + 2 Oxidized adrenal ferredoxin + 2 H2O (R11952, EC 1.14.19.53). Catalysed by all-trans-retinol 3,4-desaturase: CYP27C1 (105814827).

Name of this pathway: Retinol metabolism - Propithecus coquereli (Coquerel's sifaka)
KEGG pathway pcoq00830
Class: Metabolism > Metabolism of cofactors and vitamins
